Chorismate biosynthesis in Kribbella albertanoniae

Class: Metabolic intermediate biosynthesis. Proteins placed by automatic annotation (unreviewed entries).

Sub-pathway: chorismate from D-erythrose 4-phosphate and phosphoenolpyruvate
Step 1 of 7: 3-deoxy-7-phosphoheptulonate synthase (EC 2.5.1.54). Genes: E1261_29860 (A0A4R4PLH8), E1261_28305 (A0A4R4PMY3)
  D-erythrose 4-phosphate + phosphoenolpyruvate + H2O = 7-phospho-2-dehydro-3-deoxy-D-arabino-heptonate + phosphate [RHEA:14717]
Step 2 of 7: 3-dehydroquinate synthase (EC 4.2.3.4). Genes: aroB (E1261_03975, A0A4R4QFR5)
  7-phospho-2-dehydro-3-deoxy-D-arabino-heptonate = 3-dehydroquinate + phosphate [RHEA:21968]
Step 3 of 7: 3-dehydroquinate dehydratase (EC 4.2.1.10). Genes: aroQ (E1261_03940, A0A4R4QGI2)
  3-dehydroquinate = 3-dehydroshikimate + H2O [RHEA:21096]
Step 5 of 7: shikimate kinase (EC 2.7.1.71). Genes: aroK (E1261_03980, A0A4R4QFB5)
  shikimate + ATP = 3-phosphoshikimate + ADP + H(+) [RHEA:13121]
Step 6 of 7: 3-phosphoshikimate 1-carboxyvinyltransferase (EC 2.5.1.19). Genes: aroA (E1261_22495, A0A4R4PVF4)
  3-phosphoshikimate + phosphoenolpyruvate = 5-O-(1-carboxyvinyl)-3-phosphoshikimate + phosphate [RHEA:21256]
Step 7 of 7: chorismate synthase (EC 4.2.3.5). Genes: aroC (E1261_03985, A0A4R4QGP0)
  5-O-(1-carboxyvinyl)-3-phosphoshikimate = chorismate + phosphate [RHEA:21020]
